One subsystem of EMBL GEMs Aromatoleum aromaticum EbN1, a genome-scale metabolic model of Aromatoleum aromaticum EbN1: 6 reactions and 4 genes.
The model file names no subsystems; reactions are grouped by the subsystem or pathway that their identifiers have in BiGG, VMH, KEGG or MetaCyc, so a group may be only a fragment of its pathway.

- Acetyl-CoA + Decanoyl CoA <-> 3-Oxododecanoyl-CoA + Coenzyme A in the cytosol. Acetyl CoA C acyltransferase  decanoyl CoA (EC 2.3.1.16), encoded by WP_011237125.1.
- Acetyl-CoA + Dodecanoyl CoA n C120CoA <-> 3-Oxotetradecanoyl-CoA + Coenzyme A in the cytosol. Acetyl CoA C acyltransferase  dodecanoyl CoA, encoded by WP_011237125.1.
- O2 + 2 2-Methylbutanoyl-CoA -> 2 H2O + 2 Trans-2-Methylbut-2-enoyl-CoA in the cytosol. Acyl CoA dehydrogenase  2 methylbutnoyl CoA (EC 1.3.99.2), encoded by WP_011236925.1.
- Nicotinamide adenine dinucleotide + Decanoyl CoA <-> Trans-Dec-2-enoyl-CoA + H+ + Nicotinamide adenine dinucleotide - reduced in the cytosol. Acyl CoA dehydrogenase  decanoyl CoA (EC 1.1.1, 1.3.99.3), encoded by WP_011236925.1 or WP_011238262.1.
- Nicotinamide adenine dinucleotide + Dodecanoyl CoA n C120CoA <-> H+ + Nicotinamide adenine dinucleotide - reduced + Trans Dodec 2 enoyl CoA in the cytosol. Acyl CoA dehydrogenase  dodecanoyl CoA, encoded by WP_011236925.1 or WP_011238262.1.
- Nicotinamide adenine dinucleotide + 3-Hydroxy-2-methylpropanoate -> H+ + Nicotinamide adenine dinucleotide - reduced + S Methylmalonate semialdehyde in the cytosol. 3 hydroxyacyl CoA dehydrogenase, encoded by WP_011237126.1.

Subsystem: Lipids